Limonene and pinene degradation - Neobacillus novalis
KEGG pathway nnv00903
Organism: Neobacillus novalis (Prokaryotes > Bacteria > Bacilli > Neobacillus)
Derived from the reference map by orthology, which does not show that the pathway is active here.
Class: Metabolism > Metabolism of terpenoids and polyketides

Reactions:
- (3S,6R)-6-Isopropenyl-3-methyl-2-oxo-oxepanone => (5R)-6-Hydroxy-5-isopropenyl-2-methylhexanoate. (3S,6R)-6-Isopropenyl-3-methyl-2-oxo-oxepanone + H2O <=> (5R)-6-Hydroxy-5-isopropenyl-2-methylhexanoate (R06391, EC 3.1.1.83). Catalysed by epsilon-lactone hydrolase: QNH39_11580, QNH39_13240.
- (4R,7R)-4-Isopropenyl-7-methyl-2-oxo-oxepanone => (3R)-6-Hydroxy-3-isopropenyl-heptanoate. (4R,7R)-4-Isopropenyl-7-methyl-2-oxo-oxepanone + H2O <=> (3R)-6-Hydroxy-3-isopropenyl-heptanoate (R06390, EC 3.1.1.83). Catalysed by epsilon-lactone hydrolase: QNH39_11580, QNH39_13240.
- Perillyl aldehyde => Perillic acid. Perillyl aldehyde + H2O + NAD+ <=> Perillic acid + NADH + H+ (R06366, EC 1.2.1.3). Catalysed by aldehyde dehydrogenase (NAD+): QNH39_13695.
- (3S,6S)-6-Isopropenyl-3-methyl-2-oxo-oxepanone => (5S)-6-Hydroxy-5-isopropenyl-2-methylhexanoate. (3S,6S)-6-Isopropenyl-3-methyl-2-oxo-oxepanone + H2O <=> (5S)-6-Hydroxy-5-isopropenyl-2-methylhexanoate (R06393, EC 3.1.1.83). Catalysed by epsilon-lactone hydrolase: QNH39_11580, QNH39_13240.
- (4S,7R)-4-Isopropenyl-7-methyl-2-oxo-oxepanone => (3S)-6-Hydroxy-3-isopropenyl-heptanoate. (4S,7R)-4-Isopropenyl-7-methyl-2-oxo-oxepanone + H2O <=> (3S)-6-Hydroxy-3-isopropenyl-heptanoate (R06392, EC 3.1.1.83). Catalysed by epsilon-lactone hydrolase: QNH39_11580, QNH39_13240.
